Organism: Spodoptera exigua. Proteins placed by automatic annotation (unreviewed entries).

Sub-pathway: myo-inositol from D-glucose 6-phosphate
Step 1 of 2: inositol-3-phosphate synthase (EC 5.5.1.4). Genes: HW555_002769 (A0A835L6U6)
  D-glucose 6-phosphate = 1D-myo-inositol 3-phosphate [RHEA:10716]
Step 2 of 2: inositol-phosphate phosphatase (EC 3.1.3.25). Genes: HW555_009271 (A0A835GCB6)
  a myo-inositol phosphate + H2O = myo-inositol + phosphate [RHEA:24056]

Pathway: myo-inositol biosynthesis (polyol metabolism) in Spodoptera exigua.
